One subsystem of AGORA2 Clostridium sticklandii DSM 519, a genome-scale metabolic model of Clostridium sticklandii DSM 519, version 2.01: 4 reactions and 8 genes.

1. Alanyl Aminopeptidase (Cys-Gly), EC 3.4.11.1, 3.4.11.2, 3.4.11.23, 3.4.13.-, 3.4.13.18
   L-cysteinylglycine + H2O → L-cysteine + Glycine  (cytosol)
   Genes: g.1828.peg.1020 or g.1828.peg.802 or g.1828.peg.1645 or (g.1828.peg.844 or g.1828.peg.243) or g.1828.peg.2272

2. 5-Oxoproline Amidohydrolase (ATP-Hydrolysing) (Ir), EC 3.5.2.9
   5-oxoprolinate + ATP + 2 H2O → ADP + L-glutamate + H+ + phosphate  (cytosol)
   Genes: g.1828.peg.1172

3. Gamma-glutamyltransferase, EC 2.3.2.2
   L-cysteinylglycine + L-glutamate → Reduced glutathione + H2O  (cytosol)

4. Glutathione Peroxidase, EC 1.11.1.9
   2 Reduced glutathione + Hydrogen peroxide → Oxidized glutathione + 2 H2O  (cytosol)
   Genes: g.1828.peg.1464 or g.1828.peg.1464

Genes: g.1828.peg.1020, g.1828.peg.802, g.1828.peg.1645, g.1828.peg.844, g.1828.peg.243, g.1828.peg.2272, g.1828.peg.1464, g.1828.peg.1172

Subsystem: Glutathione metabolism